Exchange and demand reactions in Bartonella rattimassiliensis 15908
Subsystem of EMBL GEMs Bartonella rattimassiliensis 15908, a genome-scale metabolic model of Bartonella rattimassiliensis 15908. It holds 111 reactions.

Boundary reactions, extracellular space, both ways: H2O; H+; L-Leucine; 3-Oxoadipate; L-alanine-D-glutamate-meso-2,6-diaminoheptanedioate; L-Alanine; Chloride; Acetaldehyde; Acetate; Choline; Phosphate; Adenosine; Ammonium; 2-Oxoglutarate; D-Alanyl-D-alanine; L-Asparagine; D-Alanine; L-Glutamine; Glycine; L-Threonine; L-Arginine; N-Acetyl-D-glucosamine(anhydrous)N-Acetylmuramic acid; D Arabinose; Fe3+; L-Lysine; L-Aspartate; L-Phenylalanine; Potassium; L-Proline; Beta-Alanine; Cellobiose; Methanol; Butyrate (n-C4:0); Benzoate; Calcium; Cellulose (n=6 repeating units); Citrate; Magnesium; Mn2+; Co2+; Zinc; Succinate; Formate; CO2; Cu2+; O2; L-Glutamate; 2-Dehydro-3-deoxy-D-gluconate; Dihydroxyacetone; D-Serine; Phosphoethanolamine KDO(2)-lipid (A); Tetradecanoate (n-C14:0); Ethanol; H2; D-Fructose 6-phosphate; Fe2+; Enterochelin; Fe-enterobactin; Folate; D-Fructose; Fumarate; Sn-Glycero-3-phosphocholine; Glycerophosphoglycerol; Sn-Glycero-3-phospho-1-inositol; Glycerophosphoserine; D-Glucuronate; Glycerol 3-phosphate; Glycerol 2-phosphate; Glycolate; Glycerol; Guanine; Carbonic acid; Hydrogen sulfide; L-Histidine; 4-Hydroxyphenylacetate; Hypoxanthine; L-Isoleucine; Myo-Inositol; KDO(2)-lipid IV(A); L-Lactate; Two linked disacharide pentapeptide murein units (uncrosslinked, middle of chain); Two disacharide linked murein units, pentapeptide crosslinked tetrapeptide (A2pm->D-ala) (middle of chain); Three disacharide linked murein units (pentapeptide crosslinked tetrapeptide (A2pm->D-ala) tetrapeptide corsslinked tetrapeptide (A2pm->D-ala)) (middle of chain); Two disacharide linked murein units, tetrapeptide corsslinked tetrapeptide (A2pm->D-ala) (middle of chain); Three disacharide linked murein units (tetrapeptide crosslinked tetrapeptide (A2pm->D-ala) & tetrapeptide corsslinked tetrapeptide (A2pm->D-ala)) (middle of chain); Two linked disacharide pentapeptide and tetrapeptide murein units (uncrosslinked, middle of chain); Two linked disacharide tetrapeptide murein units (uncrosslinked, middle of chain); Two linked disacharide tetrapeptide and tripeptide murein units (uncrosslinked, middle of chain); Two linked disacharide pentapeptide and tripeptide murein units (uncrosslinked, middle of chain); L-Methionine; Undecaprenyl-diphospho-N-acetylmuramoyl-(N-acetylglucosamine)-L-ala-D-glu-meso-2,6-diaminopimeloyl-D-ala-D-ala; NMN; Nitrite; Nitrate; Propionate (n-C3:0); L-Prolinylglycine; Putrescine; Pyruvate; Sulfate; L-Tryptophan; L-Tyrosine; L-Valine; Spermidine; D-Sorbitol; Shikimate; Thymine; Toluene; Thiosulfate; Uracil.
Boundary reactions, cytosol, leaves the system: 2-Octaprenyl-6-hydroxyphenol; 4-Hydroxy-benzyl alcohol.